Nitrogen metabolism - Candidatus Sulfidibacterium hydrothermale
KEGG pathway shyr00910
Organism: Candidatus Sulfidibacterium hydrothermale (Prokaryotes > Bacteria > Bacteroidota > Sulfidibacterium)
Projected from a reference pathway through KEGG orthologs, so not all of it need apply to this organism.
Class: Metabolism > Energy metabolism

Reactions:
- Nitric oxide => Nitrous oxide. 2 Nitric oxide + 2 Ferrocytochrome c + 2 H+ <=> Nitrous oxide + 2 Ferricytochrome c + H2O (R00294, EC 1.7.2.5). Catalysed by nitric oxide reductase subunit B: LA303_04370.
- Nitrous oxide => Nitrogen. Nitrogen + 2 Ferricytochrome c + H2O <=> Nitrous oxide + 2 Ferrocytochrome c + 2 H+ (R02804, EC 1.7.2.4). Catalysed by nitrous-oxide reductase: nosZ (LA303_10175), LA303_10180.
- Carbamoyl phosphate => Carbamate. ATP + Carbamate <=> ADP + Carbamoyl phosphate (R01395, EC 2.7.2.2). Catalysed by carbamate kinase: arcC (LA303_04860), arcC (LA303_12690).
- Ammonia => L-Glutamine. ATP + L-Glutamate + Ammonia <=> ADP + Orthophosphate + L-Glutamine (R00253, EC 6.3.1.2). Catalysed by glutamine synthetase: LA303_11000.
- L-Glutamate <=> Ammonia. L-Glutamate + NADP+ + H2O <=> 2-Oxoglutarate + Ammonia + NADPH + H+ (R00248, EC 1.4.1.13, 1.4.1.4). Catalysed by glutamate dehydrogenase (NADP+): gdhA (LA303_04135), gdhA (LA303_06185); glutamate synthase (NADPH) large chain: gltB (LA303_00135); glutamate synthase (NADPH) small chain: LA303_00130, LA303_01725, gltA (LA303_05515).
- L-Glutamine => L-Glutamate. 2 L-Glutamate + NADP+ <=> L-Glutamine + 2-Oxoglutarate + NADPH + H+ (R00114, EC 1.4.1.13). Catalysed by glutamate synthase (NADPH) large chain: gltB; glutamate synthase (NADPH) small chain: LA303_00130, LA303_01725, gltA.
- 2-Nitropropane => Nitrite. Ethylnitronate + Oxygen + Reduced FMN <=> Acetaldehyde + Nitrite + FMN + H2O (R00025, EC 1.13.12.16). Catalysed by nitronate monooxygenase: LA303_01005.
